Pentose phosphate pathway in Moritella yayanosii

Class: Carbohydrate degradation. Proteins placed by automatic annotation (unreviewed entries).

Sub-pathway: D-ribose 5-phosphate from D-ribulose 5-phosphate (non-oxidative stage)
Step 1 of 1: ribose-5-phosphate isomerase (EC 5.3.1.6). Genes: rpiA (MORIYA_2084, A0A330LQ42)
  aldehydo-D-ribose 5-phosphate = D-ribulose 5-phosphate [RHEA:14657]

Sub-pathway: D-glyceraldehyde 3-phosphate and beta-D-fructose 6-phosphate from D-ribose 5-phosphate and D-xylulose 5-phosphate (non-oxidative stage)
Step 2 of 3: transaldolase (EC 2.2.1.2). Genes: talB (MORIYA_3902, A0A330LTT1)
  D-sedoheptulose 7-phosphate + D-glyceraldehyde 3-phosphate = D-erythrose 4-phosphate + beta-D-fructose 6-phosphate [RHEA:17053]

Sub-pathway: D-ribulose 5-phosphate from D-glucose 6-phosphate (oxidative stage)
Step 1 of 3: glucose-6-phosphate dehydrogenase (NADP(+)) (EC 1.1.1.49); glucose-6-phosphate dehydrogenase [NAD(P)(+)] (EC 1.1.1.363). Genes: zwf (MORIYA_0276, A0A330LII4)
  D-glucose 6-phosphate + NADP(+) = 6-phospho-D-glucono-1,5-lactone + NADPH + H(+) [RHEA:15841]
Step 2 of 3: 6-phosphogluconolactonase (EC 3.1.1.31). Genes: pgl (MORIYA_0277, A0A330LRM9)
  6-phospho-D-glucono-1,5-lactone + H2O = 6-phospho-D-gluconate + H(+) [RHEA:12556]
Step 3 of 3: phosphogluconate dehydrogenase (NADP(+)-dependent, decarboxylating) (EC 1.1.1.44). Genes: gndA (MORIYA_4336, A0A330LYL2)
  6-phospho-D-gluconate + NADP(+) = D-ribulose 5-phosphate + CO2 + NADPH [RHEA:10116]
